UDP-alpha-D-glucuronate biosynthesis in Shewanella oneidensis MR-1

Class: Nucleotide-sugar biosynthesis. Proteins placed by automatic annotation (unreviewed entries).

Sub-pathway: UDP-alpha-D-glucuronate from UDP-alpha-D-glucose
Step 1 of 1: UDP-glucose 6-dehydrogenase (EC 1.1.1.22). Genes: wcvB (SO_4687, Q8E8H7)
  UDP-alpha-D-glucose + 2 NAD(+) + H2O = UDP-alpha-D-glucuronate + 2 NADH + 3 H(+) [RHEA:23596]
